CTP biosynthesis via salvage pathway in Proteiniborus ethanoligenes

Class: Pyrimidine metabolism. Proteins placed by automatic annotation (unreviewed entries).

Sub-pathway: CTP from cytidine
Step 1 of 3: uridine/cytidine kinase (EC 2.7.1.48). Genes: udk (SAMN05660462_00121, A0A1H3K4D7)
  cytidine + ATP = CMP + ADP + H(+) [RHEA:24674]
  uridine + ATP = UMP + ADP + H(+) [RHEA:16825]
